Central Metabolism in Auraticoccus monumenti MON 2 2
Subsystem of EMBL GEMs Auraticoccus monumenti MON 2 2, a genome-scale metabolic model of Auraticoccus monumenti MON 2 2. It holds 4 reactions and 10 genes.
The model file names no subsystems; reactions are grouped by the subsystem or pathway that their identifiers have in BiGG, VMH, KEGG or MetaCyc, so a group may be only a fragment of its pathway.

1. Isobutyryl-CoA mutase, EC 5.4.99.13
   Butanoyl-CoA <=> Isobutyryl-CoA  (cytosol)
   Genes: WP_090592482.1 and WP_090596509.1

2. Inositol 2-dehydrogenase, EC 1.1.1.18
   Myo-Inositol + NAD+ => H+ + NADH + 2-Inosose  (cytosol)
   Genes: WP_090592808.1 or WP_090592883.1 or WP_090596684.1

3. 3-oxoacid CoA-transferase (Succinyl-CoA: acetoacetate), EC 2.8.3.5
   Acetoacetate + Succinyl-CoA => Acetoacetyl-CoA + Succinate  (cytosol)
   Genes: WP_090589787.1 and WP_090589790.1

4. Fumarate reductase / succinate dehydrogenase (irreversible) (periplasmic, membrane potential dissipating)
   Menaquinone 8 [cytosol] + Succinate [cytosol] + 2 H+ [periplasm] => Fumarate [cytosol] + 2 H+ [cytosol] + Menaquinol 8 [cytosol]
   Genes: WP_090595269.1 and WP_090595271.1 and WP_090595272.1

Genes: WP_090595269.1, WP_090595271.1, WP_090595272.1, WP_090592482.1, WP_090596509.1, WP_090592808.1, WP_090592883.1, WP_090596684.1, WP_090589787.1, WP_090589790.1